L-serine biosynthesis in Saccharibacillus brassicae

Class: Amino-acid biosynthesis. Proteins placed by automatic annotation (unreviewed entries).

Sub-pathway: L-serine from 3-phospho-D-glycerate
Step 1 of 3: phosphoglycerate dehydrogenase (EC 1.1.1.95); 2-oxoglutarate reductase (EC 1.1.1.399). Genes: FFV09_00845 (A0A4Y6UT71)
  (2R)-3-phosphoglycerate + NAD(+) = 3-phosphooxypyruvate + NADH + H(+) [RHEA:12641]
  (R)-2-hydroxyglutarate + NAD(+) = 2-oxoglutarate + NADH + H(+) [RHEA:49612]
Step 2 of 3: phosphoserine transaminase (EC 2.6.1.52). Genes: serC (FFV09_17795, A0A4Y6UXQ7)
  O-phospho-L-serine + 2-oxoglutarate = 3-phosphooxypyruvate + L-glutamate [RHEA:14329]
  4-(phosphooxy)-L-threonine + 2-oxoglutarate = (R)-3-hydroxy-2-oxo-4-phosphooxybutanoate + L-glutamate [RHEA:16573]
